Pathway: Lysine degradation - Micrococcus lylae
KEGG pathway mly00310
Organism: Micrococcus lylae (Prokaryotes > Bacteria > Actinomycetota > Micrococcus)
Projected from a reference pathway through KEGG orthologs, so not all of it need apply to this organism.
Only part of this genome's gene assignments is listed here.
Class: Metabolism > Amino acid metabolism

Lysine degradation, bacteria, L-lysine => glutarate => succinate/acetyl-CoA (module M00957, partly present)
1) L-Lysine => 5-Aminopentanamide. L-Lysine + Oxygen <=> 5-Aminopentanamide + CO2 + H2O (R00449, EC 1.13.12.2). Catalysed by lysine 2-monooxygenase: CJ228_008960.
2) 5-Aminopentanamide => 5-Aminopentanoate. 5-Aminopentanamide + H2O <=> 5-Aminopentanoate + Ammonia (R02273, EC 3.5.1.30). Catalysed by 5-aminopentanamidase: CJ228_008965.
3) 5-Aminopentanoate <=> 5-Oxopentanoate. 5-Aminopentanoate + 2-Oxoglutarate <=> 5-Oxopentanoate + L-Glutamate (R02274, EC 2.6.1.48). Catalysed by 4-aminobutyrate aminotransferase / (S)-3-amino-2-methylpropionate transaminase / 5-aminovalerate transaminase: gabT (CJ228_002935).
4) 5-Oxopentanoate <=> Glutarate. 5-Oxopentanoate + NAD+ + H2O <=> Glutarate + NADH + H+ (R02401, EC 1.2.1.20). Catalysed by succinate-semialdehyde dehydrogenase / glutarate-semialdehyde dehydrogenase: CJ228_000495, CJ228_001870, CJ228_002920, CJ228_009525.
5) Glutarate + 2-Oxoglutarate => (S)-2-Hydroxyglutarate + Succinate. Reaction R12216.
6) (S)-2-Hydroxyglutarate => 2-Oxoglutarate. Reaction R12217.
7) From the product of step 4: Glutarate => Glutaryl-CoA. Reaction R13035.
8) Glutaryl-CoA => Crotonoyl-CoA. Glutaryl-CoA + Electron-transferring flavoprotein <=> Crotonoyl-CoA + Reduced electron-transferring flavoprotein + CO2 (R02488, EC 1.3.8.6). Catalysed by glutaryl-CoA dehydrogenase: CJ228_008250, CJ228_010490, CJ228_010925, CJ228_011670.
9) Crotonoyl-CoA => (S)-3-Hydroxybutanoyl-CoA. (S)-3-Hydroxybutanoyl-CoA <=> Crotonoyl-CoA + H2O (R03026, EC 4.2.1.17). Catalysed by enoyl-CoA hydratase: CJ228_011680.
10) (S)-3-Hydroxybutanoyl-CoA <=> Acetoacetyl-CoA. Reaction R01975.
11) Acetoacetyl-CoA => Acetyl-CoA. 2 Acetyl-CoA <=> CoA + Acetoacetyl-CoA (R00238, EC 2.3.1.16, 2.3.1.9). Catalysed by acetyl-CoA C-acetyltransferase: CJ228_001660, CJ228_003585, CJ228_010480.

Further reactions
  Enzyme N6-(dihydrolipoyl)lysine => Enzyme N6-(lipoyl)lysine. Enzyme N6-(dihydrolipoyl)lysine + NAD+ <=> Enzyme N6-(lipoyl)lysine + NADH + H+ (R07618, EC 1.8.1.4). Catalysed by dihydrolipoyl dehydrogenase: lpdA (CJ228_004450).
